# Tryptophan metabolism - Billgrantia sulfidoxydans
KEGG pathway hsx00380
Organism: Billgrantia sulfidoxydans (Prokaryotes > Bacteria > other Gammaproteobacteria > Billgrantia)
The steps and any description are KEGG's general ones. This genome's genes are matched to them by orthology.
Class: Metabolism > Amino acid metabolism

## Reactions
L-Tryptophan => L-Formylkynurenine. L-Tryptophan + Oxygen <=> L-Formylkynurenine (R00678, EC 1.13.11.11). Catalysed by tryptophan 2,3-dioxygenase: kynA (HNO51_16845).
L-Formylkynurenine => L-Kynurenine. L-Formylkynurenine + H2O <=> Formate + L-Kynurenine (R01959, EC 3.5.1.9). Catalysed by arylformamidase: kynB (HNO51_16840).
3-Hydroxy-L-kynurenine => 3-Hydroxyanthranilate. 3-Hydroxy-L-kynurenine + H2O <=> 3-Hydroxyanthranilate + L-Alanine (R02668, EC 3.7.1.3). Catalysed by kynureninase: kynU (HNO51_16835).
3-Hydroxyanthranilate => Cinnavalininate. 2 3-Hydroxyanthranilate + 4 Oxygen <=> Cinnavalininate + 2 Superoxide + 2 Hydrogen peroxide + 2 H+ (R02670, EC 1.11.1.21, 1.11.1.6). Catalysed by catalase: katE (HNO51_06655); catalase-peroxidase: katG (HNO51_05895), katG (HNO51_08760).
Indole-3-acetaldehyde => Indole-3-acetate. Indole-3-acetaldehyde + NAD+ + H2O <=> Indole-3-acetate + NADH + H+ (R02678, EC 1.2.1.3). Catalysed by aldehyde dehydrogenase (NAD+): HNO51_16475, HNO51_19030.
(Indol-3-yl)acetamide => Indole-3-acetate. (Indol-3-yl)acetamide + H2O <=> Indole-3-acetate + Ammonia (R03096, EC 3.5.1.4). Catalysed by amidase: HNO51_14795, HNO51_16915.
L-Formylkynurenine => Formylanthranilate. L-Formylkynurenine + H2O <=> Formylanthranilate + L-Alanine (R03936, EC 3.7.1.3). Catalysed by kynureninase: kynU.
Formylanthranilate => Anthranilate. Formylanthranilate + H2O <=> Formate + Anthranilate (R00988, EC 3.5.1.9). Catalysed by arylformamidase: kynB.
L-Kynurenine => Anthranilate. L-Kynurenine + H2O <=> Anthranilate + L-Alanine (R00987, EC 3.7.1.3). Catalysed by kynureninase: kynU.
2-Oxoadipate => Glutaryl-CoA. 2-Oxoadipate + CoA + NAD+ <=> Glutaryl-CoA + CO2 + NADH + H+ (R01933, EC 1.2.1.-). Catalysed by dihydrolipoyl dehydrogenase: HNO51_03375, lpdA (HNO51_06530); 2-oxoglutarate dehydrogenase E2 component (dihydrolipoamide succinyltransferase): odhB (HNO51_06525).
Glutaryl-CoA => Crotonoyl-CoA. Glutaryl-CoA + Electron-transferring flavoprotein <=> Crotonoyl-CoA + Reduced electron-transferring flavoprotein + CO2 (R02488, EC 1.3.8.6). Catalysed by glutaryl-CoA dehydrogenase: HNO51_09650.
Crotonoyl-CoA => (S)-3-Hydroxybutanoyl-CoA. (S)-3-Hydroxybutanoyl-CoA <=> Crotonoyl-CoA + H2O (R03026, EC 4.2.1.17). Catalysed by 3-hydroxyacyl-CoA dehydrogenase / enoyl-CoA hydratase / 3-hydroxybutyryl-CoA epimerase / enoyl-CoA isomerase: fadB (HNO51_14035).
(S)-3-Hydroxybutanoyl-CoA => Acetoacetyl-CoA. (S)-3-Hydroxybutanoyl-CoA + NAD+ <=> Acetoacetyl-CoA + NADH + H+ (R01975, EC 1.1.1.35). Catalysed by 3-hydroxyacyl-CoA dehydrogenase / enoyl-CoA hydratase / 3-hydroxybutyryl-CoA epimerase / enoyl-CoA isomerase: fadB.
Acetoacetyl-CoA => Acetyl-CoA. 2 Acetyl-CoA <=> CoA + Acetoacetyl-CoA (R00238, EC 2.3.1.9). Catalysed by acetyl-CoA C-acetyltransferase: HNO51_07455, HNO51_19670.
5-Hydroxy-N-formylkynurenine => 5-Hydroxykynurenine. 5-Hydroxy-N-formylkynurenine + H2O <=> 5-Hydroxykynurenine + Formate (R04911, EC 3.5.1.9). Catalysed by arylformamidase: kynB.
5-Hydroxyindoleacetaldehyde => 5-Hydroxyindoleacetate. 5-Hydroxyindoleacetaldehyde + NAD+ + H2O <=> 5-Hydroxyindoleacetate + H+ + NADH (R04903, EC 1.2.1.3). Catalysed by aldehyde dehydrogenase (NAD+): HNO51_16475, HNO51_19030.
